isoleucine biosynthesis I (from threonine)

Organism: Streptococcus pneumoniae TIGR4
Source: SPNE170187Cyc 17.0 (computationally predicted pathway/genome database)

Reactions in order:
1. L-threonine => H+ + 2-oxobutanoate + ammonia (EC 4.3.1.19; THREDEHYD-RXN)
   enzyme: threonine dehydratase, encoded by SP_0450; located in cytoplasm
2. H+ + pyruvate + 2-oxobutanoate => 2-aceto-2-hydroxy-butanoate + CO2 (EC 2.2.1.6; ACETOOHBUTSYN-RXN)
   enzyme: acetolactate synthase 3 regulatory subunit, encoded by ilvH (SP_0446); located in cytoplasm
   enzyme: acetolactate synthase catalytic subunit, encoded by SP_0445; located in cytoplasm
3. H+ + 2-aceto-2-hydroxy-butanoate + NADPH => 2,3-dihydroxy-3-methylvalerate + NADP+ (EC 1.1.1.86; ACETOOHBUTREDUCTOISOM-RXN)
   enzyme: ketol-acid reductoisomerase, encoded by SP_0447; located in cytoplasm
4. 2,3-dihydroxy-3-methylvalerate => (S)-3-methyl-2-oxopentanoate + H2O (EC 4.2.1.9; DIHYDROXYMETVALDEHYDRAT-RXN)
   enzyme: dihydroxy-acid dehydratase, encoded by SP_2126; located in cytoplasm
5. L-glutamate + (S)-3-methyl-2-oxopentanoate <=> L-isoleucine + 2-oxoglutarate (EC 2.6.1.42; BRANCHED-CHAINAMINOTRANSFERILEU-RXN)
   enzyme: branched-chain amino acid aminotransferase, encoded by SP_0856; located in cytoplasm

Genes (6): SP_0450, ilvH, SP_0445, SP_0447, SP_2126, SP_0856

Identifier: ILEUSYN-PWY
Pathway class: Isoleucine Biosynthesis
Part of: isoleucine biosynthesis I; superpathway of leucine, valine, and isoleucine biosynthesis
Linked pathways: L-threonine -> threonine biosynthesis from homoserine
Evidence: computational
